L-lysine biosynthesis via DAP pathway in Nesterenkonia salmonea

Class: Amino-acid biosynthesis. Proteins placed by automatic annotation (unreviewed entries).

Sub-pathway: (S)-tetrahydrodipicolinate from L-aspartate
Step 1 of 4: aspartate kinase (EC 2.7.2.4). Genes: FEF26_12280 (A0A5R9B897)
  L-aspartate + ATP = 4-phospho-L-aspartate + ADP [RHEA:23776]
Step 3 of 4: 4-hydroxy-tetrahydrodipicolinate synthase (EC 4.3.3.7). Genes: dapA (FEF26_09810, A0A5R9B9S5)
  L-aspartate 4-semialdehyde + pyruvate = (2S,4S)-4-hydroxy-2,3,4,5-tetrahydrodipicolinate + H2O + H(+) [RHEA:34171]
Step 4 of 4: 4-hydroxy-tetrahydrodipicolinate reductase (EC 1.17.1.8). Genes: dapB (FEF26_09840, A0A5R9B9T5)
  (S)-2,3,4,5-tetrahydrodipicolinate + NAD(+) + H2O = (2S,4S)-4-hydroxy-2,3,4,5-tetrahydrodipicolinate + NADH + H(+) [RHEA:35323]
  (S)-2,3,4,5-tetrahydrodipicolinate + NADP(+) + H2O = (2S,4S)-4-hydroxy-2,3,4,5-tetrahydrodipicolinate + NADPH + H(+) [RHEA:35331]

Sub-pathway: LL-2,6-diaminopimelate from (S)-tetrahydrodipicolinate (succinylase route)
Step 1 of 3: 2,3,4,5-tetrahydropyridine-2,6-dicarboxylate N-succinyltransferase (EC 2.3.1.117). Genes: dapD (FEF26_01460, A0A5R9BK24)
  (S)-2,3,4,5-tetrahydrodipicolinate + succinyl-CoA + H2O = (S)-2-succinylamino-6-oxoheptanedioate + CoA [RHEA:17325]

Sub-pathway: DL-2,6-diaminopimelate from LL-2,6-diaminopimelate
Step 1 of 1: diaminopimelate epimerase (EC 5.1.1.7). Genes: dapF (FEF26_09750, A0A5R9B9R6)
  (2S,6S)-2,6-diaminopimelate = meso-2,6-diaminopimelate [RHEA:15393]

Sub-pathway: L-lysine from DL-2,6-diaminopimelate
Step 1 of 1: diaminopimelate decarboxylase (EC 4.1.1.20). Genes: lysA (FEF26_11000, A0A5R9B929)
  meso-2,6-diaminopimelate + H(+) = L-lysine + CO2 [RHEA:15101]
